Gut microbiome atlas model msp_0300: Glycerolipid metabolism
Organism: unclassified Prevotellaceae (metagenomic species pangenome msp_0300)
10 reactions.
The model file names no subsystems; reactions are grouped by the subsystem or pathway that their identifiers have in BiGG, VMH, KEGG or MetaCyc, so a group may be only a fragment of its pathway.

1. Glycerol-3-phosphate phosphohydrolase, EC 3.1.3.21
   H2O + Glycerol-3-phosphate => Phosphate + H+ + Glycerol  (cytosol)

2. Glycerol:NAD+ oxidoreductase, EC 1.1.1.1, 1.1.1.2, 1.1.1.21, 1.1.1.72
   NADH + H+ + D-Glyceraldehyde => NAD + Glycerol  (cytosol)

3. Glycerol:NADP+ oxidoreductase, EC 1.1.1.1, 1.1.1.2, 1.1.1.21, 1.1.1.72
   NADPH + H+ + D-Glyceraldehyde => NADP + Glycerol  (cytosol)

4. D-Glyceraldehyde:NAD+ oxidoreductase, EC 1.2.1.3
   H2O + NAD + D-Glyceraldehyde => NADH + 2 H+ + Glycerate  (cytosol)

5. acyl-CoA:sn-glycerol-3-phosphate 1-O-acyltransferase, EC 2.3.1.15
   Glycerol-3-phosphate + Acyl-CoA => CoA + 1-Acyl-sn-glycerol 3-phosphate  (cytosol)

6. 1-acylglycerol-3-phosphate O-acyltransferase, EC 2.3.1.51
   1-Acyl-sn-glycerol 3-phosphate + Acyl-CoA => CoA + 1,2-diacyl-sn-glycerol 3-phosphate  (cytosol)

7. Phosphatidylglycerol:membrane-derived-oligosaccharide-D-glucose, EC 2.7.8.20
   Phosphatidylglycerol + Diglucosyl-diacylglycerol <=> 1,2-Diacyl-sn-glycerol + Glycerophosphoglycoglycerolipid  (cytosol)

8. ATP:1,2-diacylglycerol 3-phosphotransferase, EC 2.7.1.107
   ATP + 1,2-Diacyl-sn-glycerol => ADP + 1,2-diacyl-sn-glycerol 3-phosphate  (cytosol)

9. 1,2-Diacyl-sn-glycerol acylhydrolase, EC 3.1.1.3, 3.1.1.79
   H2O + 1,2-Diacyl-sn-glycerol => Carboxylic acid + H+ + Glyceride  (cytosol)

10. Digalactosyl-diacylglycerol galactohydrolase, EC 3.2.1.22
   H2O + DGDG => Galactose + MGDG  (cytosol)